Flagellar assembly - Methylosinus trichosporium
KEGG pathway mtw02040
Organism: Methylosinus trichosporium (Prokaryotes > Bacteria > Alphaproteobacteria > Methylosinus)
Derived from the reference map by orthology, which does not show that the pathway is active here.
Class: Cellular Processes > Cell motility

Genes:
CQW49_18755: flagellar hook-basal body protein FliE [K02408]
fliF (CQW49_18640): flagellar M-ring protein FliF [K02409]
CQW49_18735: flagellar motor switch protein FliG [K02410]
fliI (CQW49_18710): flagellum-specific ATP synthase FliI [K02412; EC 7.4.2.8]
CQW49_21130: flagellar export protein FliJ [K02413]
CQW49_19760: flagellar basal body-associated protein FliL [K02415]
CQW49_18725: hypothetical protein [K02416]
fliN (CQW49_18730): flagellar motor switch protein FliN [K02417]
fliP (CQW49_19765): flagellar biosynthetic protein FliP [K02419]
fliQ (CQW49_19710): flagellar biosynthetic protein FliQ [K02420]
CQW49_19720: flagellar biosynthetic protein FliR [K02421]
CQW49_19715: flagellar biosynthesis protein FlhA [K02400]
flhB (CQW49_18740): flagellar biosynthesis protein FlhB [K02401]
flgA (CQW49_18765): flagella basal body P-ring formation protein FlgA [K02386]
flgB (CQW49_18745): flagellar basal body rod protein FlgB [K02387]
CQW49_18750: flagellar basal body rod protein FlgC [K02388]
flgD (CQW49_19705): flagellar basal body rod modification protein [K02389]
CQW49_19680: flagellar hook protein FlgE [K02390]
flgF (CQW49_18715): flagellar biosynthesis protein FlgF [K02391]
flgG (CQW49_18760): flagellar basal-body rod protein FlgG [K02392]
CQW49_19755: flagellar basal body L-ring protein FlgH [K02393]
CQW49_18770: flagellar biosynthesis protein FlgI [K02394]
CQW49_19730: flagellar biosynthesis protein FlgJ [K02395]
CQW49_19685: flagellar hook-associated protein FlgK [K02396]
CQW49_19690: flagellar hook-associated 3 family protein [K02397]
CQW49_19770: flagellin [K02406]
CQW49_18635: flagellin [K02406]
motA (CQW49_18720): flagellar motor stator protein MotA [K02556]
CQW49_18650: flagellar motor protein MotB [K02557]
CQW49_18655: hypothetical protein [K10564]
CQW49_04770: RNA polymerase sigma factor RpoD [K03086]
rpoN (CQW49_13280): RNA polymerase sigma-54 factor [K03092]
